# Starch and sucrose metabolism - Methylomonas montana
KEGG pathway mmot00500
Organism: Methylomonas montana (Prokaryotes > Bacteria > other Gammaproteobacteria > Methylomonas)
The steps and any description are KEGG's general ones. This genome's genes are matched to them by orthology.
Class: Metabolism > Carbohydrate metabolism

Trehalose biosynthesis, D-glucose-1P => trehalose (module M00565, complete in this genome)
1) D-Glucose 1-phosphate => ADP-glucose. ATP + D-Glucose 1-phosphate <=> Diphosphate + ADP-glucose (R00948, EC 2.7.7.27). Catalysed by glucose-1-phosphate adenylyltransferase: glgC (QZJ86_00145), glgC (QZJ86_03990).
2) ADP-glucose => Amylose. ADP-glucose + Amylose <=> ADP + Amylose (R02421, EC 2.4.1.21). Catalysed by starch synthase: glgA (QZJ86_03980).
3) Amylose <=> Starch (R02110, EC 2.4.1.18). Catalysed by 1,4-alpha-glucan branching enzyme: glgB (QZJ86_03985); 1,4-alpha-glucan branching enzyme: QZJ86_04060.
4) Starch => Maltodextrin. Starch + n H2O <=> (n+1) Maltodextrin (R11261, EC 3.2.1.68). Catalysed by isoamylase: glgX (QZJ86_04050), glgX (QZJ86_08220), glgX (QZJ86_09190).
5) Maltodextrin <=> 1-alpha-D-[(1->4)-alpha-D-Glucosyl](n-1)-alpha-D-glucopyranoside (R01824, EC 5.4.99.15). Catalysed by (1->4)-alpha-D-glucan 1-alpha-D-glucosylmutase: treY (QZJ86_08225).
6) 1-alpha-D-[(1->4)-alpha-D-Glucosyl](n-1)-alpha-D-glucopyranoside => alpha,alpha-Trehalose. 1-alpha-D-[(1->4)-alpha-D-Glucosyl](n-1)-alpha-D-glucopyranoside + H2O <=> alpha,alpha-Trehalose + Maltodextrin (R11256, EC 3.2.1.141). Catalysed by maltooligosyltrehalose trehalohydrolase: treZ (QZJ86_08230).

Glycogen degradation, glycogen => glucose-6P (module M00855, partly present)
1) Starch => D-Glucose 1-phosphate. Starch + Orthophosphate <=> Amylose + D-Glucose 1-phosphate (R02111, EC 2.4.1.1). Catalysed by glycogen phosphorylase: QZJ86_08015; 4-alpha-glucanotransferase: malQ (QZJ86_04000).
2) D-Glucose 1-phosphate <=> D-Glucose 6-phosphate (R08639, EC 5.4.2.2). Catalysed by phosphoglucomutase: QZJ86_20315; phosphomannomutase / phosphoglucomutase: QZJ86_03450.

Further reactions
- D-Glucose 1-phosphate => UDP-glucose. UTP + D-Glucose 1-phosphate <=> Diphosphate + UDP-glucose (R00289, EC 2.7.7.9). Catalysed by UTP--glucose-1-phosphate uridylyltransferase: galU (QZJ86_13820).
- D-Glucose 1-phosphate => CDP-glucose. CTP + D-Glucose 1-phosphate <=> Diphosphate + CDP-glucose (R00956, EC 2.7.7.33). Catalysed by glucose-1-phosphate cytidylyltransferase: rfbF (QZJ86_07715).
- D-Glucose => D-Glucose 6-phosphate. ATP + D-Glucose <=> ADP + D-Glucose 6-phosphate (R00299, EC 2.7.1.2). Catalysed by glucokinase: glk (QZJ86_03220).
- D-Glucose 6-phosphate <=> D-Fructose 6-phosphate (R00771, EC 5.3.1.9). Catalysed by glucose-6-phosphate isomerase: pgi (QZJ86_18800).
- Cellobiose => D-Glucose. Cellobiose + H2O <=> 2 D-Glucose (R00306, EC 3.2.1.21). Catalysed by beta-glucosidase: QZJ86_10145.
- Cellodextrin => Cellobiose + D-Glucose. Cellodextrin + (n-2) H2O <=> (n-2) D-Glucose + Cellobiose (R02887, EC 3.2.1.21). Catalysed by beta-glucosidase: QZJ86_10145.
- Starch <=> Dextrin + Maltose (R02112, EC 3.2.1.1). Catalysed by maltose alpha-D-glucosyltransferase / alpha-amylase: treS (QZJ86_08215).
- Maltose <=> alpha,alpha-Trehalose (R01557, EC 5.4.99.16). Catalysed by maltose alpha-D-glucosyltransferase / alpha-amylase: treS.
- Maltose 6'-phosphate => Maltose. Maltose 6'-phosphate + H2O <=> Maltose + Orthophosphate (R10486, EC 3.1.3.90). Catalysed by maltose 6'-phosphate phosphatase: QZJ86_04065, QZJ86_15720.
- Maltose => D-Glucose + Amylose. Amylose + n D-Glucose <=> n Maltose (R05196, EC 2.4.1.25). Catalysed by 4-alpha-glucanotransferase: malQ.
- Maltodextrin => Maltose. Maltodextrin + H2O <=> Maltose (R11262, EC 3.2.1.1). Catalysed by maltose alpha-D-glucosyltransferase / alpha-amylase: treS.
- D-Fructose => D-Fructose 6-phosphate. ATP + D-Fructose <=> ADP + D-Fructose 6-phosphate (R00760, EC 2.7.1.4). Catalysed by fructokinase: QZJ86_05000.
- 1,3-beta-D-Glucan => D-Glucose. 1,3-beta-D-Glucan + H2O <=> D-Glucose + 1,3-beta-D-Glucan (R00308, EC 3.2.1.58). Catalysed by glucan 1,3-beta-glucosidase: QZJ86_00935.
- beta-D-Glucoside => D-Glucose. beta-D-Glucoside + H2O <=> D-Glucose + ROH (R03527, EC 3.2.1.21). Catalysed by beta-glucosidase: QZJ86_10145.

Modules complete in this genome
- Trehalose biosynthesis, D-glucose-1P => trehalose (M00565)
- Glycogen biosynthesis, glucose-1P => glycogen/starch (M00854)
